Trbvl1
Organism: Rattus norvegicus (translated from human by orthology)
Identifier: D3ZND8

Regulation collected from pathway and interaction resources:
- A0A0G2JSI8 regulates transcription of Trbvl1 [HTRIdb; PMID 20610535]